One subsystem of 93222.14 (emmamglass/ProbioticsAndWomensHealth), a genome-scale metabolic model of Pandoraea sputorum: 4 reactions and 7 genes.
The model file names no subsystems; reactions are grouped by the subsystem or pathway that their identifiers have in BiGG, VMH, KEGG or MetaCyc, so a group may be only a fragment of its pathway.
Gene identifiers with a prefix, such as doe:DENOEST_3105, appear to be sequence matches in KEGG and can belong to other species.

1. 3-Hydroxy-9,10-Secoandrosta-1,3,5(10)-Triene-9,17-Dione,Fmnh2:Oxygen Oxidoreductase, EC 1.14.14.12
   3-HSA + FMNH2 + O2 → FMN + 3,4-Dihydroxy-9,10-secoandrosta-1,3,5(10)-triene-9,17-dione + H2O  (cytosol)
   Genes: doe:DENOEST_3105 or mmm:W7S_10110 or pox:MB84_08680 or sace:GIY23_13325

2. 4,5:9,10-Diseco-3-Hydroxy-5,9,17-Trioxoandrosta-1(10),2-Diene-4-Oate Hydrolase ( (2Z,4Z)-2-Hydroxyhexa-2,4-Dienoate-Forming), EC 3.7.1.17
   3-Hydroxy-5,9,17-trioxo-4,5:9,10-disecoandrosta-1(10),2-dien-4-oate + H2O → 3-[(3aS,4S,7aS)-7a-methyl-1,5-dioxo-octahydro-1H-inden-4-yl]propanoate + (2Z,4Z)-2-hydroxyhexa-2,4-dienoate + H+  (cytosol)
   Genes: kal:KALB_5123

3. Cholesterol:Nad+ 3-Oxidoreductase, EC 1.1.1.145, 5.3.3.1
   Cholesterol + NAD ⇌ Cholestenone + NADH + H+  (cytosol)
   Genes: kbs:EPA93_33540

4. 5-androstene-3,17-dione delta5-delta4-isomerase, EC 5.3.3.1
   5-Androstene-3,17-dione ⇌ Androstenedione  (cytosol)
   Genes: dia:Dtpsy_2390

Genes: doe:DENOEST_3105, mmm:W7S_10110, pox:MB84_08680, sace:GIY23_13325, kal:KALB_5123, kbs:EPA93_33540, dia:Dtpsy_2390

Subsystem: Steroid degradation